Peptidoglycan biosynthesis - Thermus thermophilus HB27
KEGG pathway tth00550
Organism: Thermus thermophilus HB27 (Prokaryotes > Bacteria > Deinococcota > Thermus)
Genes are placed on KEGG's reference pathway by orthology. The organism may not use every step.
Class: Metabolism > Glycan biosynthesis and metabolism

Reactions:
UDP-N-acetyl-alpha-D-glucosamine => UDP-N-acetyl-3-(1-carboxyvinyl)-D-glucosamine. Phosphoenolpyruvate + UDP-N-acetyl-alpha-D-glucosamine <=> UDP-N-acetyl-3-(1-carboxyvinyl)-D-glucosamine + Orthophosphate (R00660, EC 2.5.1.7). Catalysed by UDP-N-acetylglucosamine 1-carboxyvinyltransferase: TT_C1854.
UDP-N-acetyl-3-(1-carboxyvinyl)-D-glucosamine => UDP-N-acetylmuramate. UDP-N-acetylmuramate + NAD+ <=> UDP-N-acetyl-3-(1-carboxyvinyl)-D-glucosamine + NADH + H+ (R03191, EC 1.3.1.98). Catalysed by UDP-N-acetylmuramate dehydrogenase: TT_C0721.
UDP-N-acetylmuramate => UDP-N-acetylmuramoyl-L-alanine. ATP + UDP-N-acetylmuramate + L-Alanine <=> ADP + Orthophosphate + UDP-N-acetylmuramoyl-L-alanine (R03193, EC 6.3.2.8). Catalysed by UDP-N-acetylmuramate--alanine ligase: TT_C0720.
UDP-N-acetylmuramoyl-L-alanine => UDP-N-acetylmuramoyl-L-alanyl-D-glutamate. ATP + UDP-N-acetylmuramoyl-L-alanine + D-Glutamate <=> ADP + Orthophosphate + UDP-N-acetylmuramoyl-L-alanyl-D-glutamate (R02783, EC 6.3.2.9). Catalysed by UDP-N-acetylmuramoylalanine--D-glutamate ligase: TT_C0717.
UDP-N-acetylmuramoyl-L-alanyl-gamma-D-glutamyl-L-lysine + D-Alanyl-D-alanine => UDPMurNAc(oyl-L-Ala-D-gamma-Glu-L-Lys-D-Ala-D-Ala). ATP + UDP-N-acetylmuramoyl-L-alanyl-gamma-D-glutamyl-L-lysine + D-Alanyl-D-alanine <=> ADP + Orthophosphate + UDPMurNAc(oyl-L-Ala-D-gamma-Glu-L-Lys-D-Ala-D-Ala) (R04573, EC 6.3.2.10). Catalysed by UDP-N-acetylmuramoyl-tripeptide--D-alanyl-D-alanine ligase: TT_C0714.
UDPMurNAc(oyl-L-Ala-D-gamma-Glu-L-Lys-D-Ala-D-Ala) + di-trans,poly-cis-Undecaprenyl phosphate => MurAc(oyl-L-Ala-D-gamma-Glu-L-Lys-D-Ala-D-Ala)-diphospho-undecaprenol. UDPMurNAc(oyl-L-Ala-D-gamma-Glu-L-Lys-D-Ala-D-Ala) + di-trans,poly-cis-Undecaprenyl phosphate <=> UMP + MurAc(oyl-L-Ala-D-gamma-Glu-L-Lys-D-Ala-D-Ala)-diphospho-undecaprenol (R05629, EC 2.7.8.13). Catalysed by phospho-N-acetylmuramoyl-pentapeptide-transferase: TT_C0716.
MurAc(oyl-L-Ala-D-gamma-Glu-L-Lys-D-Ala-D-Ala)-diphospho-undecaprenol => Undecaprenyl-diphospho-N-acetylmuramoyl-(N-acetylglucosamine)-L-alanyl-gamma-D-glutamyl-L-lysyl-D-alanyl-D-alanine. MurAc(oyl-L-Ala-D-gamma-Glu-L-Lys-D-Ala-D-Ala)-diphospho-undecaprenol + UDP-N-acetyl-alpha-D-glucosamine <=> Undecaprenyl-diphospho-N-acetylmuramoyl-(N-acetylglucosamine)-L-alanyl-gamma-D-glutamyl-L-lysyl-D-alanyl-D-alanine + UDP (R05662, EC 2.4.1.227). Catalysed by UDP-N-acetylglucosamine--N-acetylmuramyl-(pentapeptide) pyrophosphoryl-undecaprenol N-acetylglucosamine transferase: TT_C0719.
UDP-N-acetylmuramoyl-L-alanyl-D-glutamate => UDP-N-acetylmuramoyl-L-alanyl-gamma-D-glutamyl-meso-2,6-diaminopimelate. ATP + UDP-N-acetylmuramoyl-L-alanyl-D-glutamate + meso-2,6-Diaminoheptanedioate <=> ADP + Orthophosphate + UDP-N-acetylmuramoyl-L-alanyl-gamma-D-glutamyl-meso-2,6-diaminopimelate (R02788, EC 6.3.2.13). Catalysed by UDP-N-acetylmuramoyl-L-alanyl-D-glutamate--2,6-diaminopimelate ligase: TT_C1904.
UDP-N-acetylmuramoyl-L-alanyl-gamma-D-glutamyl-meso-2,6-diaminopimelate + D-Alanyl-D-alanine => UDP-N-acetylmuramoyl-L-alanyl-D-glutamyl-6-carboxy-L-lysyl-D-alanyl-D-alanine. ATP + UDP-N-acetylmuramoyl-L-alanyl-gamma-D-glutamyl-meso-2,6-diaminopimelate + D-Alanyl-D-alanine <=> ADP + Orthophosphate + UDP-N-acetylmuramoyl-L-alanyl-D-glutamyl-6-carboxy-L-lysyl-D-alanyl-D-alanine (R04617, EC 6.3.2.10). Catalysed by UDP-N-acetylmuramoyl-tripeptide--D-alanyl-D-alanine ligase: TT_C0714.
UDP-N-acetylmuramoyl-L-alanyl-D-glutamyl-6-carboxy-L-lysyl-D-alanyl-D-alanine + di-trans,poly-cis-Undecaprenyl phosphate => Undecaprenyl-diphospho-N-acetylmuramoyl-L-alanyl-D-glutamyl-meso-2,6-diaminopimeloyl-D-alanyl-D-alanine. UDP-N-acetylmuramoyl-L-alanyl-D-glutamyl-6-carboxy-L-lysyl-D-alanyl-D-alanine + di-trans,poly-cis-Undecaprenyl phosphate <=> UMP + Undecaprenyl-diphospho-N-acetylmuramoyl-L-alanyl-D-glutamyl-meso-2,6-diaminopimeloyl-D-alanyl-D-alanine (R05630, EC 2.7.8.13). Catalysed by phospho-N-acetylmuramoyl-pentapeptide-transferase: TT_C0716.
Undecaprenyl-diphospho-N-acetylmuramoyl-L-alanyl-D-glutamyl-meso-2,6-diaminopimeloyl-D-alanyl-D-alanine => Undecaprenyl-diphospho-N-acetylmuramoyl-(N-acetylglucosamine)-L-alanyl-D-glutamyl-meso-2,6-diaminopimeloyl-D-alanyl-D-alanine. Undecaprenyl-diphospho-N-acetylmuramoyl-L-alanyl-D-glutamyl-meso-2,6-diaminopimeloyl-D-alanyl-D-alanine + UDP-N-acetyl-alpha-D-glucosamine <=> Undecaprenyl-diphospho-N-acetylmuramoyl-(N-acetylglucosamine)-L-alanyl-D-glutamyl-meso-2,6-diaminopimeloyl-D-alanyl-D-alanine + UDP (R05032, EC 2.4.1.227). Catalysed by UDP-N-acetylglucosamine--N-acetylmuramyl-(pentapeptide) pyrophosphoryl-undecaprenol N-acetylglucosamine transferase: TT_C0719.
UDP-N-acetyl-3-(1-carboxyvinyl)-D-glucosamine => UDP-N-acetylmuramate. UDP-N-acetylmuramate + NADP+ <=> UDP-N-acetyl-3-(1-carboxyvinyl)-D-glucosamine + NADPH + H+ (R03192, EC 1.3.1.98). Catalysed by UDP-N-acetylmuramate dehydrogenase: TT_C0721.
D-Alanine <=> D-Alanyl-D-alanine. ATP + 2 D-Alanine <=> ADP + Orthophosphate + D-Alanyl-D-alanine (R01150, EC 6.3.2.4). Catalysed by D-alanine-D-alanine ligase: TT_C1223.
di-trans,poly-cis-Undecaprenyl diphosphate => di-trans,poly-cis-Undecaprenyl phosphate. di-trans,poly-cis-Undecaprenyl diphosphate + H2O <=> di-trans,poly-cis-Undecaprenyl phosphate + Orthophosphate (R05627, EC 3.6.1.27). Catalysed by undecaprenyl-diphosphatase: TT_C1814.

Other genes on the map:
ftsW (TT_C0718): cell division protein, ftsW/rodA/spove family [K03588; EC 2.4.99.28]
rodA (TT_C0877): rod shape-determining protein rodA [K05837; EC 2.4.99.28]
ftsI (TT_C0828): putative transpeptidase, cell division protein ftsI [K05515; EC 3.4.16.4]
ftsI (TT_C0713): division specific D,D-transpeptidase/cell division protein ftsI [K03587; EC 3.4.16.4]
